One subsystem of AGORA2 Streptococcus intermedius ATCC 27335, a genome-scale metabolic model of Streptococcus intermedius ATCC 27335, version 2.01: 129 reactions and 38 genes.

reaction | equation | compartment | EC | gene rule | PMID
14-methyl-hexa-decanoyl-ACP[acyl-carrier-protein] transferase | 14-methyl-hexa-decanoyl-ACP + CoA <=> acyl carrier protein + fa12coa,Anteiso-C17:0 CoA Anteisoheptadecanoyl-CoA | cytosol | 2.3.1.180 | fabD [WP_003078293.1] or HMPREF1654_RS00060 | -
2-methylbutanoyl-CoA[acyl-carrier-protein] transferase | 2-methylbutanoyl-CoA(4-) + acyl carrier protein <=> 2-methylbutanoyl-ACP,2-methylbutyryl-ACP + CoA | cytosol | 2.3.1.180 | HMPREF1654_RS00060 or fabD [WP_003078293.1] | -
12-methyl-tetra-decanoyl-ACP[acyl-carrier-protein] transferase | 12-methyl-tetra-decanoyl-ACP + CoA <=> acyl carrier protein + fa4coa,Anteiso-C15:0 CoA Anteisopentadecanoyl-CoA | cytosol | 2.3.1.180 | fabD [WP_003078293.1] or HMPREF1654_RS00060 | -
2-methylpropionyl-CoA[acyl-carrier-protein] transferase | acyl carrier protein + isobutyryl-CoA(4-) <=> 2-methylpropionyl-ACP,isobutyryl-ACP + CoA | cytosol | 2.3.1.180 | fabD [WP_003078293.1] or HMPREF1654_RS00060 | -
14-methyl-pentadecanoyl-ACP[acyl-carrier-protein] transferase | 14-methyl-pentadecanoyl-ACP + CoA <=> acyl carrier protein + fa6coa,Iso-C16:0 CoA Isohexadecanoyl-CoA | cytosol | 2.3.1.180 | fabD [WP_003078293.1] or HMPREF1654_RS00060 | -
15-methyl-hexa-decanoyl-ACP[acyl-carrier-protein] transferase | 15-methyl-hexa-decanoyl-ACP + CoA <=> acyl carrier protein + fa11coa, Iso-C17:0 CoA Isoheptadecanoyl-CoA | cytosol | 2.3.1.180 | HMPREF1654_RS00060 or fabD [WP_003078293.1] | -
13-methyl-tetra-decanoyl-ACP[acyl-carrier-protein] transferase | 13-methyl-tetra-decanoyl-ACP + CoA <=> acyl carrier protein + fa3coa,Iso-C15:0 CoA Isopentadecanoyl-CoA | cytosol | 2.3.1.180 | fabD [WP_003078293.1] or HMPREF1654_RS00060 | -
12-methyl-tridecanoyl-ACP[acyl-carrier-protein] transferase | 12-methyl-tridecanoyl-ACP + CoA <=> acyl carrier protein + fa1coa,Iso-C14:0 CoA Isotetradecanoyl-CoA | cytosol | 2.3.1.180 | fabD [WP_003078293.1] or HMPREF1654_RS00060 | -
3-methylbutanoyl-CoA[acyl-carrier-protein] transferase | acyl carrier protein + Isovaleryl-CoA <=> 3-methylbutanoyl-ACP,isovaleryl-ACP + CoA | cytosol | 2.3.1.180 | fabD [WP_003078293.1] or HMPREF1654_RS00060 | -
hexadecanoyl-ACP[acyl-carrier-protein] transferase | CoA + Palmitoyl-ACP (n-C16:0ACP) <=> acyl carrier protein + Palmitoyl-CoA (n-C16:0CoA) | cytosol | 2.3.1.180 | HMPREF1654_RS00060 or fabD [WP_003078293.1] | -
stearyl-ACP[acyl-carrier-protein] transferase | CoA + Octadecanoyl-ACP (n-C18:0ACP) <=> acyl carrier protein + Stearoyl-CoA (n-C18:0CoA) | cytosol | 2.3.1.180 | HMPREF1654_RS00060 or fabD [WP_003078293.1] | -
tetradecanoyl-ACP[acyl-carrier-protein] transferase | CoA + Myristoyl-ACP (n-C14:0ACP) <=> acyl carrier protein + Tetradecanoyl-CoA (n-C14:0CoA) | cytosol | 2.3.1.180 | HMPREF1654_RS00060 or fabD [WP_003078293.1] | -
myristoyl-1-acylglycerol-3-phosphate O-acyltransferase | 1-tetradecanoyl-sn-glycerol 3-phosphate + Tetradecanoyl-CoA (n-C14:0CoA) => CoA + 1,2-ditetradecanoyl-sn-glycerol 3-phosphate | cytosol | 2.3.1.51 | HMPREF1654_RS01740 or DQN42_RS03350 [WP_004233985.1] | -
CDP-diacylglycerol synthetase (n-C14:0) | CTP + H+ + 1,2-ditetradecanoyl-sn-glycerol 3-phosphate => CDP-1,2-ditetradecanoylglycerol + Diphosphate | cytosol | 2.7.7.41 | DQN42_RS08270 [WP_003074045.1] or HMPREF1654_RS06985 | -
CDP-Diacylglycerol pyrophostatase (n-C14:0) | CDP-1,2-ditetradecanoylglycerol + H2O => CMP + 2 H+ + 1,2-ditetradecanoyl-sn-glycerol 3-phosphate | cytosol | 3.6.1.26 | HMPREF1654_RS03920 | -
Phosphatidylglycerol synthase (n-C14:0) | CDP-1,2-ditetradecanoylglycerol + Glycerol 3-phosphate => CMP + H+ + Phosphatidylglycerophosphate (ditetradecanoyl, n-C14:0) | cytosol | 2.7.8.5 | pgsA [WP_003077406.1] or HMPREF1654_RS08095 | -
stearoyl-1-acylglycerol-3-phosphate O-acyltransferase | 1-octadecanoyl-sn-glycerol 3-phosphate + Stearoyl-CoA (n-C18:0CoA) => CoA + 1,2-dioctadecanoyl-sn-glycerol 3-phosphate | cytosol | 2.3.1.51 | DQN42_RS03350 [WP_004233985.1] or HMPREF1654_RS01740 | -
CDP-diacylglycerol synthetase (n-C18:0) | CTP + H+ + 1,2-dioctadecanoyl-sn-glycerol 3-phosphate => CDP-1,2-dioctadecanoylglycerol + Diphosphate | cytosol | 2.7.7.41 | HMPREF1654_RS06985 or DQN42_RS08270 [WP_003074045.1] | -
CDP-Diacylglycerol pyrophostatase (n-C18:0) | CDP-1,2-dioctadecanoylglycerol + H2O => CMP + 2 H+ + 1,2-dioctadecanoyl-sn-glycerol 3-phosphate | cytosol | 3.6.1.26 | HMPREF1654_RS03920 | -
Phosphatidate phosphatase (n-C18:0) | H2O + 1,2-dioctadecanoyl-sn-glycerol 3-phosphate => 1,2-Diacyl-sn-glycerol (dioctadecanoyl, n-C18:0) + phosphate | cytosol | 3.1.3.4 | - | -
diacylglycerol kinase (n-C18:0) | 1,2-Diacyl-sn-glycerol (dioctadecanoyl, n-C18:0) + ATP => ADP + H+ + 1,2-dioctadecanoyl-sn-glycerol 3-phosphate | cytosol | 2.7.1.107 | DQN42_RS05075 [WP_003076850.1] or HMPREF1654_RS05870 | -
Phosphatidylglycerol synthase (n-C18:0) | CDP-1,2-dioctadecanoylglycerol + Glycerol 3-phosphate => CMP + H+ + Phosphatidylglycerophosphate (dioctadecanoyl, n-C18:0) | cytosol | 2.7.8.5 | pgsA [WP_003077406.1] or HMPREF1654_RS08095 | -
phosphatidylglycerol phosphate phosphatase (n-C18:0) | H2O + Phosphatidylglycerophosphate (dioctadecanoyl, n-C18:0) => Phosphatidylglycerol (dioctadecanoyl, n-C18:0) + phosphate | cytosol | 3.1.3.27 | - | -
stearoyl-cardiolipin synthase | 2 Phosphatidylglycerol (dioctadecanoyl, n-C18:0) <=> cardiolipin (tetraoctadecanoyl, n-C18:0) + Glycerol | cytosol | 2.7.8.- | HMPREF1654_RS08665 | -
myristoyl-cardiolipin synthase | 2 Phosphatidylglycerol (ditetradecanoyl, n-C14:0) <=> cardiolipin (tetratetradecanoyl, n-C14:0) + Glycerol | cytosol | 2.7.8.- | HMPREF1654_RS08665 | -
palmitoyl-cardiolipin synthase | 2 Phosphatidylglycerol (dihexadecanoyl, n-C16:0) <=> cardiolipin (tetrahexadecanoyl, n-C16:0) + Glycerol | cytosol | 2.7.8.- | HMPREF1654_RS08665 | -
anteisopentadecanoyl-cardiolipin synthase | 2 Phosphatidylglycerol (12-methyl-tetradecanoyl, anteiso-C15) <=> cardiolipin (12-methyl-tetradecanoyl, anteiso-C15) + Glycerol | cytosol | 2.7.8.- | HMPREF1654_RS08665 | -
anteisoheptadecanoyl-cardiolipin synthase | 2 Phosphatidylglycerol (14-methyl-hexadecanoyl, anteiso-C17) <=> cardiolipin (14-methyl-hexadecanoyl, anteiso-C17) + Glycerol | cytosol | 2.7.8.- | HMPREF1654_RS08665 | -
isotetradecanoyl-cardiolipin synthase | 2 Phosphatidylglycerol (12-methyltridecanoyl, iso-C14) <=> cardiolipin (12-methyl-tridecanoyl, iso-C14) + Glycerol | cytosol | 2.7.8.- | HMPREF1654_RS08665 | -
isopentadecanoyl-cardiolipin synthase | 2 Phosphatidylglycerol (13-methyltetradecanoyl, iso-C15) <=> cardiolipin (13-methyl-tetradecanoyl, iso-C15) + Glycerol | cytosol | 2.7.8.- | HMPREF1654_RS08665 | -
isohexadecanoyl-cardiolipin synthase | 2 Phosphatidylglycerol (14-methylpentadecanoyl, iso-C16) <=> cardiolipin (14-methyl-pentadecanoyl, iso-C16) + Glycerol | cytosol | 2.7.8.- | HMPREF1654_RS08665 | -
isoheptadecanoyl-cardiolipin synthase | 2 Phosphatidylglycerol (15-methyl-hexadecanoyl, iso-C17) <=> cardiolipin (15-methyl-hexadecanoyl, iso-C17) + Glycerol | cytosol | 2.7.8.- | HMPREF1654_RS08665 | -
Glycerol dehydrogenase | Glycerol + NAD+ => glycerone + H+ + NADH | cytosol | 1.1.1.6 | (DQN42_RS03250 [WP_004234002.1] or HMPREF1654_RS01645) or (HMPREF1654_RS01645 or DQN42_RS03250 [WP_004234002.1]) | -
dihydroxyacetone kinase | ATP + glycerone => ADP + Dihydroxyacetone phosphate + H+ | cytosol | 2.7.1.29 | DQN42_RS04020 [WP_003077913.1] | -
Alkaline Phosphatase | Dihydroxyacetone phosphate + H2O => glycerone + phosphate | cytosol | 3.1.3.1 | DQN42_RS03530 [WP_014829630.1] | -
Glycerol-3-Phosphate Dehydrogenase (NAD) | Glycerol 3-phosphate + NAD+ <=> Dihydroxyacetone phosphate + H+ + NADH | cytosol | 1.1.1.94 | HMPREF1654_RS06750 or HMPREF1654_RS06750 | -
Glycerol Kinase | ATP + Glycerol => ADP + Glycerol 3-phosphate + H+ | cytosol | 2.7.1.30 | HMPREF1654_RS03360 or glpK [WP_003077583.1] | -
glycerol-3-phosphate acyltransferase (C12:0) | Dodecanoyl-ACP (n-C12:0ACP) + Glycerol 3-phosphate => 1-acyl-sn-glycerol 3-phosphate(2-) + acyl carrier protein | cytosol | 2.3.1.15 | plsY [WP_003076487.1] or (HMPREF1654_RS02750 and HMPREF1654_RS06425) | -
1-tetradecanoyl-sn-glycerol 3-phosphate O-acyltransferase (n-C12:0) | 1-acyl-sn-glycerol 3-phosphate(2-) + Dodecanoyl-ACP (n-C12:0ACP) => acyl carrier protein + 1,2-didodecanoyl-sn-glycerol 3-phosphate | cytosol | 2.3.1.51 | HMPREF1654_RS01740 or DQN42_RS03350 [WP_004233985.1] | -
CDP-diacylglycerol synthetase (n-C12:0) | CTP + H+ + 1,2-didodecanoyl-sn-glycerol 3-phosphate => CDP-1,2-didodecanoylglycerol + Diphosphate | cytosol | 2.7.7.41 | HMPREF1654_RS06985 or DQN42_RS08270 [WP_003074045.1] | -
CDP-Diacylglycerol pyrophostatase (n-C12:0) | CDP-1,2-didodecanoylglycerol + H2O => CMP + 2 H+ + 1,2-didodecanoyl-sn-glycerol 3-phosphate | cytosol | 3.6.1.26 | HMPREF1654_RS03920 | -
Phosphatidylglycerol synthase (n-C12:0) | CDP-1,2-didodecanoylglycerol + Glycerol 3-phosphate => CMP + H+ + Phosphatidylglycerophosphate (didodecanoyl, n-C12:0) | cytosol | 2.7.8.5 | HMPREF1654_RS08095 or pgsA [WP_003077406.1] | -
glycerol-3-phosphate acyltransferase (C14:0) | Glycerol 3-phosphate + Myristoyl-ACP (n-C14:0ACP) => 1-tetradecanoyl-sn-glycerol 3-phosphate + acyl carrier protein | cytosol | 2.3.1.15 | plsY [WP_003076487.1] or (HMPREF1654_RS06425 and HMPREF1654_RS02750) | -
1-tetradecanoyl-sn-glycerol 3-phosphate O-acyltransferase (n-C14:0) | 1-tetradecanoyl-sn-glycerol 3-phosphate + Myristoyl-ACP (n-C14:0ACP) => acyl carrier protein + 1,2-ditetradecanoyl-sn-glycerol 3-phosphate | cytosol | 2.3.1.51 | HMPREF1654_RS01740 or DQN42_RS03350 [WP_004233985.1] | -
glycerol-3-phosphate acyltransferase (C14:1) | Glycerol 3-phosphate + cis-tetradec-7-enoyl-[acyl-carrier protein] (n-C14:1) => 1-tetradec-7-enoyl-sn-glycerol 3-phosphate + acyl carrier protein | cytosol | 2.3.1.15 | plsY [WP_003076487.1] or (HMPREF1654_RS02750 and HMPREF1654_RS06425) | -
1-tetradec-7-enoyl-sn-glycerol 3-phosphate O-acyltransferase (n-C14:1) | 1-tetradec-7-enoyl-sn-glycerol 3-phosphate + cis-tetradec-7-enoyl-[acyl-carrier protein] (n-C14:1) => acyl carrier protein + 1,2-ditetradec-7-enoyl-sn-glycerol 3-phosphate | cytosol | 2.3.1.51 | HMPREF1654_RS01740 or DQN42_RS03350 [WP_004233985.1] | -
CDP-diacylglycerol synthetase (n-C14:1) | CTP + H+ + 1,2-ditetradec-7-enoyl-sn-glycerol 3-phosphate => CDP-1,2-ditetradec-7-enoylglycerol + Diphosphate | cytosol | 2.7.7.41 | HMPREF1654_RS06985 or DQN42_RS08270 [WP_003074045.1] | -
CDP-Diacylglycerol pyrophostatase (n-C14:1) | CDP-1,2-ditetradec-7-enoylglycerol + H2O => CMP + 2 H+ + 1,2-ditetradec-7-enoyl-sn-glycerol 3-phosphate | cytosol | 3.6.1.26 | HMPREF1654_RS03920 | -
Phosphatidylglycerol synthase (n-C14:1) | CDP-1,2-ditetradec-7-enoylglycerol + Glycerol 3-phosphate => CMP + H+ + Phosphatidylglycerophosphate (ditetradec-7-enoyl, n-C14:1) | cytosol | 2.7.8.5 | HMPREF1654_RS08095 or pgsA [WP_003077406.1] | -
glycerol-3-phosphate acyltransferase (C16:0) | Glycerol 3-phosphate + Palmitoyl-ACP (n-C16:0ACP) => 1-hexadecanoyl-sn-glycerol 3-phosphate + acyl carrier protein | cytosol | 2.3.1.15 | plsY [WP_003076487.1] or (HMPREF1654_RS02750 and HMPREF1654_RS06425) | -
palmitoyl-1-acylglycerol-3-phosphate O-acyltransferase | 1-hexadecanoyl-sn-glycerol 3-phosphate + Palmitoyl-CoA (n-C16:0CoA) => CoA + 1,2-dihexadecanoyl-sn-glycerol 3-phosphate | cytosol | 2.3.1.51 | HMPREF1654_RS01740 or DQN42_RS03350 [WP_004233985.1] | -
CDP-diacylglycerol synthetase (n-C16:0) | CTP + H+ + 1,2-dihexadecanoyl-sn-glycerol 3-phosphate => CDP-1,2-dihexadecanoylglycerol + Diphosphate | cytosol | 2.7.7.41 | DQN42_RS08270 [WP_003074045.1] or HMPREF1654_RS06985 | -
CDP-Diacylglycerol pyrophostatase (n-C16:0) | CDP-1,2-dihexadecanoylglycerol + H2O => CMP + 2 H+ + 1,2-dihexadecanoyl-sn-glycerol 3-phosphate | cytosol | 3.6.1.26 | HMPREF1654_RS03920 | -
Phosphatidylglycerol synthase (n-C16:0) | CDP-1,2-dihexadecanoylglycerol + Glycerol 3-phosphate => CMP + H+ + Phosphatidylglycerophosphate (dihexadecanoyl, n-C16:0) | cytosol | 2.7.8.5 | pgsA [WP_003077406.1] or HMPREF1654_RS08095 | -
1-hexadecanoyl-sn-glycerol 3-phosphate O-acyltransferase (n-C16:0) | 1-hexadecanoyl-sn-glycerol 3-phosphate + Palmitoyl-ACP (n-C16:0ACP) => acyl carrier protein + 1,2-dihexadecanoyl-sn-glycerol 3-phosphate | cytosol | 2.3.1.51 | DQN42_RS03350 [WP_004233985.1] or HMPREF1654_RS01740 | -
glycerol-3-phosphate acyltransferase (C16:1) | Glycerol 3-phosphate + cis-hexadec-9-enoyl-[acyl-carrier protein] (n-C16:1) => 1-hexadec-9-enoyl-sn-glycerol 3-phosphate + acyl carrier protein | cytosol | 2.3.1.15 | plsY [WP_003076487.1] or (HMPREF1654_RS06425 and HMPREF1654_RS02750) | -
1-hexadec-7-enoyl-sn-glycerol 3-phosphate O-acyltransferase (n-C16:1) | 1-hexadec-9-enoyl-sn-glycerol 3-phosphate + cis-hexadec-9-enoyl-[acyl-carrier protein] (n-C16:1) => acyl carrier protein + 1,2-dihexadec-9-enoyl-sn-glycerol 3-phosphate | cytosol | 2.3.1.51 | DQN42_RS03350 [WP_004233985.1] or HMPREF1654_RS01740 | -
CDP-diacylglycerol synthetase (n-C16:1) | CTP + H+ + 1,2-dihexadec-9-enoyl-sn-glycerol 3-phosphate => CDP-1,2-dihexadec-9-enoylglycerol + Diphosphate | cytosol | 2.7.7.41 | DQN42_RS08270 [WP_003074045.1] or HMPREF1654_RS06985 | -
CDP-Diacylglycerol pyrophostatase (n-C16:1) | CDP-1,2-dihexadec-9-enoylglycerol + H2O => CMP + 2 H+ + 1,2-dihexadec-9-enoyl-sn-glycerol 3-phosphate | cytosol | 3.6.1.26 | HMPREF1654_RS03920 | -
Phosphatidylglycerol synthase (n-C16:1) | CDP-1,2-dihexadec-9-enoylglycerol + Glycerol 3-phosphate => CMP + H+ + Phosphatidylglycerophosphate (dihexadec-9-enoyl, n-C16:1) | cytosol | 2.7.8.5 | pgsA [WP_003077406.1] or HMPREF1654_RS08095 | -
glycerol-3-phosphate acyltransferase (C18:0) | Glycerol 3-phosphate + Octadecanoyl-ACP (n-C18:0ACP) => 1-octadecanoyl-sn-glycerol 3-phosphate + acyl carrier protein | cytosol | 2.3.1.15 | plsY [WP_003076487.1] or (HMPREF1654_RS02750 and HMPREF1654_RS06425) | -
1-octadecanoyl-sn-glycerol 3-phosphate O-acyltransferase (n-C18:0) | 1-octadecanoyl-sn-glycerol 3-phosphate + Octadecanoyl-ACP (n-C18:0ACP) => acyl carrier protein + 1,2-dioctadecanoyl-sn-glycerol 3-phosphate | cytosol | 2.3.1.51 | HMPREF1654_RS01740 or DQN42_RS03350 [WP_004233985.1] | -
glycerol-3-phosphate acyltransferase (C18:1) | Glycerol 3-phosphate + cis-octadec-11-enoyl-[acyl-carrier protein] (n-C18:1) => 1-octadec-11-enoyl-sn-glycerol 3-phosphate + acyl carrier protein | cytosol | 2.3.1.15 | plsY [WP_003076487.1] or (HMPREF1654_RS02750 and HMPREF1654_RS06425) | -
1-octadec-7-enoyl-sn-glycerol 3-phosphate O-acyltransferase (n-C18:1) | 1-octadec-11-enoyl-sn-glycerol 3-phosphate + cis-octadec-11-enoyl-[acyl-carrier protein] (n-C18:1) => acyl carrier protein + 1,2-dioctadec-11-enoyl-sn-glycerol 3-phosphate | cytosol | 2.3.1.51 | HMPREF1654_RS01740 or DQN42_RS03350 [WP_004233985.1] | -
CDP-diacylglycerol synthetase (n-C18:1) | CTP + H+ + 1,2-dioctadec-11-enoyl-sn-glycerol 3-phosphate => CDP-1,2-dioctadec-11-enoylglycerol + Diphosphate | cytosol | 2.7.7.41 | DQN42_RS08270 [WP_003074045.1] or HMPREF1654_RS06985 | -
CDP-Diacylglycerol pyrophostatase (n-C18:1) | CDP-1,2-dioctadec-11-enoylglycerol + H2O => CMP + 2 H+ + 1,2-dioctadec-11-enoyl-sn-glycerol 3-phosphate | cytosol | 3.6.1.26 | HMPREF1654_RS03920 | -
Phosphatidylglycerol synthase (n-C18:1) | CDP-1,2-dioctadec-11-enoylglycerol + Glycerol 3-phosphate => CMP + H+ + Phosphatidylglycerophosphate (dioctadec-11-enoyl, n-C18:1) | cytosol | 2.7.8.5 | HMPREF1654_RS08095 or pgsA [WP_003077406.1] | -
anteisopentadecanoyl-glycerol-3-phosphate O-acyltransferase | fa4coa,Anteiso-C15:0 CoA Anteisopentadecanoyl-CoA + Glycerol 3-phosphate + H+ => 1-anteisopentadecanoyl-sn-glycerol 3-phosphate (12-methyl-tetradecanoyl, anteiso-C15) + CoA | cytosol | 2.3.1.15 | plsY [WP_003076487.1] or (HMPREF1654_RS02750 and HMPREF1654_RS06425) | -
anteisopentadecanoyl-1-acylglycerol-3-phosphate O-acyltransferase | 1-anteisopentadecanoyl-sn-glycerol 3-phosphate (12-methyl-tetradecanoyl, anteiso-C15) + fa4coa,Anteiso-C15:0 CoA Anteisopentadecanoyl-CoA => CoA + H+ + 1,2-dianteisopentadecanoyl-sn-glycerol 3-phosphate (12-methyl-tetradecanoyl, anteiso-C15) | cytosol | 2.3.1.51 | DQN42_RS03350 [WP_004233985.1] or HMPREF1654_RS01740 | -
anteisopentadecanoyl-phosphatidate cytidylyltransferase | CTP + H+ + 1,2-dianteisopentadecanoyl-sn-glycerol 3-phosphate (12-methyl-tetradecanoyl, anteiso-C15) => CDP-1,2-dianteisopentadecanoylglycerol (12-methyl-tetradecanoyl, anteiso-C15) + Diphosphate | cytosol | 2.7.7.41 | HMPREF1654_RS06985 or DQN42_RS08270 [WP_003074045.1] | -
anteisopentadecanoyl-CDPdiacylglycerolsn-glycerol-3-phosphate 3-phosphatidyltransferase | CDP-1,2-dianteisopentadecanoylglycerol (12-methyl-tetradecanoyl, anteiso-C15) + Glycerol 3-phosphate => CMP + H+ + Phosphatidylglycerophosphate (12-methyl-tetradecanoyl, anteiso-C15) | cytosol | 2.7.8.5 | HMPREF1654_RS08095 or pgsA [WP_003077406.1] | -
anteisoheptadecanoyl-glycerol-3-phosphate O-acyltransferase | fa12coa,Anteiso-C17:0 CoA Anteisoheptadecanoyl-CoA + Glycerol 3-phosphate => 1-anteisoheptadecanoyl-sn-glycerol 3-phosphate (14-methyl-hexadecanoyl, anteiso-C17) + CoA | cytosol | 2.3.1.15 | plsY [WP_003076487.1] or (HMPREF1654_RS06425 and HMPREF1654_RS02750) | -
anteisoheptadecanoyl-1-acylglycerol-3-phosphate O-acyltransferase | 1-anteisoheptadecanoyl-sn-glycerol 3-phosphate (14-methyl-hexadecanoyl, anteiso-C17) + fa12coa,Anteiso-C17:0 CoA Anteisoheptadecanoyl-CoA => CoA + 1,2-dianteisoheptadecanoyl-sn-glycerol 3-phosphate (14-methyl-hexadecanoyl, anteiso-C17) | cytosol | 2.3.1.51 | HMPREF1654_RS01740 or DQN42_RS03350 [WP_004233985.1] | -
anteisoheptadecanoyl-phosphatidate cytidylyltransferase | CTP + H+ + 1,2-dianteisoheptadecanoyl-sn-glycerol 3-phosphate (14-methyl-hexadecanoyl, anteiso-C17) => CDP-1,2-dianteisoheptadecanoylglycerol (14-methyl-hexadecanoyl, anteiso-C17) + Diphosphate | cytosol | 2.7.7.41 | DQN42_RS08270 [WP_003074045.1] or HMPREF1654_RS06985 | -
anteisoheptadecanoyl-CDPdiacylglycerolsn-glycerol-3-phosphate 3-phosphatidyltransferase | CDP-1,2-dianteisoheptadecanoylglycerol (14-methyl-hexadecanoyl, anteiso-C17) + Glycerol 3-phosphate => CMP + H+ + Phosphatidylglycerophosphate (14-methyl-hexadecanoyl, anteiso-C17) | cytosol | 2.7.8.5 | HMPREF1654_RS08095 or pgsA [WP_003077406.1] | -
anteisoheptadecanoyl-Phosphatidylglycerophosphate phosphohydrolase | H2O + Phosphatidylglycerophosphate (14-methyl-hexadecanoyl, anteiso-C17) => Phosphatidylglycerol (14-methyl-hexadecanoyl, anteiso-C17) + phosphate | cytosol | 3.1.3.27 | - | -
anteisoheptadecanoyl-CDPdiacylglycerol-serine O-phosphatidyltransferase | CDP-1,2-dianteisoheptadecanoylglycerol (14-methyl-hexadecanoyl, anteiso-C17) + L-serine => CMP + H+ + Phosphatidylserine (14-methyl-hexadecanoyl, anteiso-C17) | cytosol | 2.7.8.8 | - | -
anteisoheptadecanoyl-phosphatidylserine decarboxylase | H+ + Phosphatidylserine (14-methyl-hexadecanoyl, anteiso-C17) => CO2 + Phosphatidylethanolamine (14-methyl-hexadecanoyl, anteiso-C17) | cytosol | 4.1.1.65 | - | -
anteisoheptadecanoyl-phosphatidic acid phosphatase | H2O + 1,2-dianteisoheptadecanoyl-sn-glycerol 3-phosphate (14-methyl-hexadecanoyl, anteiso-C17) => 1,2-Dianteisoheptadecanoyl-sn-glycerol + phosphate | cytosol | 3.1.3.4 | - | -
anteisoheptadecanoyl-UDP-glucosyltransferase (monoglucosyl) | 1,2-Dianteisoheptadecanoyl-sn-glycerol + UDPglucose <=> H+ + Monoglucosyl-1,2 dianteisoheptadecanoylglycerol + UDP | cytosol | - | - | -
anteisoheptadecanoyl-UDP-glucosyltransferase (diglucosyl) | Monoglucosyl-1,2 dianteisoheptadecanoylglycerol + UDPglucose <=> Diglucosyl-1,2 dianteisoheptadecanoylglycerol + H+ + UDP | cytosol | - | - | -
anteisoheptadecanoyl-Diacylglycerol kinase | 1,2-Dianteisoheptadecanoyl-sn-glycerol + ATP => ADP + H+ + 1,2-dianteisoheptadecanoyl-sn-glycerol 3-phosphate (14-methyl-hexadecanoyl, anteiso-C17) | cytosol | 2.7.1.107 | DQN42_RS05075 [WP_003076850.1] or HMPREF1654_RS05870 | -
isotetradecanoyl-glycerol-3-phosphate O-acyltransferase | Glycerol 3-phosphate + H+ + fa1coa,Iso-C14:0 CoA Isotetradecanoyl-CoA => 1-isotetradecanoyl-sn-glycerol 3-phosphate (12-methyl-tridecanoyl, iso-C14) + CoA | cytosol | 2.3.1.15 | plsY [WP_003076487.1] or (HMPREF1654_RS06425 and HMPREF1654_RS02750) | -
isotetradecanoyl-1-acylglycerol-3-phosphate O-acyltransferase | 1-isotetradecanoyl-sn-glycerol 3-phosphate (12-methyl-tridecanoyl, iso-C14) + fa1coa,Iso-C14:0 CoA Isotetradecanoyl-CoA => CoA + H+ + 1,2-diisotetradecanoyl-sn-glycerol 3-phosphate (12-methyl-tridecanoyl, iso-C14) | cytosol | 2.3.1.51 | HMPREF1654_RS01740 or DQN42_RS03350 [WP_004233985.1] | -
isotetradecanoyl-phosphatidate cytidylyltransferase | CTP + H+ + 1,2-diisotetradecanoyl-sn-glycerol 3-phosphate (12-methyl-tridecanoyl, iso-C14) => CDP-1,2-diisotetradecanoylglycerol (12-methyl-tridecanoyl, iso-C14) + Diphosphate | cytosol | 2.7.7.41 | HMPREF1654_RS06985 or DQN42_RS08270 [WP_003074045.1] | -
isotetradecanoyl-CDPdiacylglycerolsn-glycerol-3-phosphate 3-phosphatidyltransferase | CDP-1,2-diisotetradecanoylglycerol (12-methyl-tridecanoyl, iso-C14) + Glycerol 3-phosphate => CMP + H+ + Phosphatidylglycerophosphate (12-methyltridecanoyl, iso-C14) | cytosol | 2.7.8.5 | pgsA [WP_003077406.1] or HMPREF1654_RS08095 | -
isopentadecanoyl-glycerol-3-phosphate O-acyltransferase | Glycerol 3-phosphate + H+ + fa3coa,Iso-C15:0 CoA Isopentadecanoyl-CoA => 1-isopentadecanoyl-sn-glycerol 3-phosphate (13-methyl-tetradecanoyl, iso-C15) + CoA | cytosol | 2.3.1.15 | plsY [WP_003076487.1] or (HMPREF1654_RS02750 and HMPREF1654_RS06425) | -
isopentadecanoyl-1-acylglycerol-3-phosphate O-acyltransferase | 1-isopentadecanoyl-sn-glycerol 3-phosphate (13-methyl-tetradecanoyl, iso-C15) + fa3coa,Iso-C15:0 CoA Isopentadecanoyl-CoA => CoA + H+ + 1,2-diisopentadecanoyl-sn-glycerol 3-phosphate (13-methyl-tetradecanoyl, iso-C15) | cytosol | 2.3.1.51 | DQN42_RS03350 [WP_004233985.1] or HMPREF1654_RS01740 | -
isopentadecanoyl-phosphatidate cytidylyltransferase | CTP + H+ + 1,2-diisopentadecanoyl-sn-glycerol 3-phosphate (13-methyl-tetradecanoyl, iso-C15) => CDP-1,2-diisopentadecanoylglycerol (13-methyl-tetradecanoyl, iso-C15) + Diphosphate | cytosol | 2.7.7.41 | DQN42_RS08270 [WP_003074045.1] or HMPREF1654_RS06985 | -
isopentadecanoyl-CDPdiacylglycerolsn-glycerol-3-phosphate 3-phosphatidyltransferase | CDP-1,2-diisopentadecanoylglycerol (13-methyl-tetradecanoyl, iso-C15) + Glycerol 3-phosphate => CMP + H+ + Phosphatidylglycerophosphate (13-methyltetradecanoyl, iso-C15) | cytosol | 2.7.8.5 | pgsA [WP_003077406.1] or HMPREF1654_RS08095 | -
isohexadecanoyl-glycerol-3-phosphate O-acyltransferase | Glycerol 3-phosphate + H+ + fa6coa,Iso-C16:0 CoA Isohexadecanoyl-CoA => 1-isohexadecanoyl-sn-glycerol 3-phosphate (14-methyl-pentadecanoyl, iso-C16) + CoA | cytosol | 2.3.1.15 | plsY [WP_003076487.1] or (HMPREF1654_RS06425 and HMPREF1654_RS02750) | -
isohexadecanoyl-1-acylglycerol-3-phosphate O-acyltransferase | 1-isohexadecanoyl-sn-glycerol 3-phosphate (14-methyl-pentadecanoyl, iso-C16) + fa6coa,Iso-C16:0 CoA Isohexadecanoyl-CoA => CoA + H+ + 1,2-diisohexadecanoyl-sn-glycerol 3-phosphate (14-methyl-pentadecanoyl, iso-C16) | cytosol | 2.3.1.51 | HMPREF1654_RS01740 or DQN42_RS03350 [WP_004233985.1] | -
isohexadecanoyl-phosphatidate cytidylyltransferase | CTP + H+ + 1,2-diisohexadecanoyl-sn-glycerol 3-phosphate (14-methyl-pentadecanoyl, iso-C16) => CDP-1,2-diisohexadecanoylglycerol (14-methyl-pentadecanoyl, iso-C16) + Diphosphate | cytosol | 2.7.7.41 | HMPREF1654_RS06985 or DQN42_RS08270 [WP_003074045.1] | -
isohexadecanoyl-CDPdiacylglycerolsn-glycerol-3-phosphate 3-phosphatidyltransferase | CDP-1,2-diisohexadecanoylglycerol (14-methyl-pentadecanoyl, iso-C16) + Glycerol 3-phosphate => CMP + H+ + Phosphatidylglycerophosphate (14-methylpentadecanoyl, iso-C16) | cytosol | 2.7.8.5 | HMPREF1654_RS08095 or pgsA [WP_003077406.1] | -
isoheptadecanoyl-glycerol-3-phosphate O-acyltransferase | Glycerol 3-phosphate + fa11coa, Iso-C17:0 CoA Isoheptadecanoyl-CoA => 1-isoheptadecanoyl-sn-glycerol 3-phosphate (15-methyl-hexadecanoyl, iso-C17) + CoA | cytosol | 2.3.1.15 | plsY [WP_003076487.1] or (HMPREF1654_RS06425 and HMPREF1654_RS02750) | -
isoheptadecanoyl-1-acylglycerol-3-phosphate O-acyltransferase | 1-isoheptadecanoyl-sn-glycerol 3-phosphate (15-methyl-hexadecanoyl, iso-C17) + fa11coa, Iso-C17:0 CoA Isoheptadecanoyl-CoA => CoA + 1,2-diisoheptadecanoyl-sn-glycerol 3-phosphate (15-methyl-hexadecanoyl, iso-C17) | cytosol | 2.3.1.51 | DQN42_RS03350 [WP_004233985.1] or HMPREF1654_RS01740 | -
isoheptadecanoyl-phosphatidate cytidylyltransferase | CTP + H+ + 1,2-diisoheptadecanoyl-sn-glycerol 3-phosphate (15-methyl-hexadecanoyl, iso-C17) => CDP-1,2-diisoheptadecanoylglycerol (15-methyl-hexadecanoyl, iso-C17) + Diphosphate | cytosol | 2.7.7.41 | DQN42_RS08270 [WP_003074045.1] or HMPREF1654_RS06985 | -
isoheptadecanoyl-CDPdiacylglycerolsn-glycerol-3-phosphate 3-phosphatidyltransferase | CDP-1,2-diisoheptadecanoylglycerol (15-methyl-hexadecanoyl, iso-C17) + Glycerol 3-phosphate => CMP + H+ + Phosphatidylglycerophosphate (15-methyl-hexadecanoyl, iso-C17) | cytosol | 2.7.8.5 | HMPREF1654_RS08095 or pgsA [WP_003077406.1] | -
isoheptadecanoyl-Phosphatidylglycerophosphate phosphohydrolase | H2O + Phosphatidylglycerophosphate (15-methyl-hexadecanoyl, iso-C17) => Phosphatidylglycerol (15-methyl-hexadecanoyl, iso-C17) + phosphate | cytosol | 3.1.3.27 | - | -
isoheptadecanoyl-CDPdiacylglycerol-serine O-phosphatidyltransferase | CDP-1,2-diisoheptadecanoylglycerol (15-methyl-hexadecanoyl, iso-C17) + L-serine => CMP + H+ + Phosphatidylserine (15-methyl-hexadecanoyl, iso-C17) | cytosol | 2.7.8.8 | - | -
isoheptadecanoyl-phosphatidylserine decarboxylase | H+ + Phosphatidylserine (15-methyl-hexadecanoyl, iso-C17) => CO2 + Phosphatidylethanolamine (15-methyl-hexadecanoyl, iso-C17) | cytosol | 4.1.1.65 | - | -
isoheptadecanoyl-phosphatidic acid phosphatase | H2O + 1,2-diisoheptadecanoyl-sn-glycerol 3-phosphate (15-methyl-hexadecanoyl, iso-C17) => 1,2-Diisoheptadecanoyl-sn-glycerol + phosphate | cytosol | 3.1.3.4 | - | -
isoheptadecanoyl-Diacylglycerol kinase | 1,2-Diisoheptadecanoyl-sn-glycerol + ATP => ADP + H+ + 1,2-diisoheptadecanoyl-sn-glycerol 3-phosphate (15-methyl-hexadecanoyl, iso-C17) | cytosol | 2.7.1.107 | HMPREF1654_RS05870 or DQN42_RS05075 [WP_003076850.1] | -
glycerol-3-phosphate cytidylyltransferase | CTP + Glycerol 3-phosphate + H+ => CDPglycerol + Diphosphate | cytosol | 2.7.7.39 | - | -
glycerol-3-phosphate dehydrogenase (NADP) | Glycerol 3-phosphate + NADP+ => Dihydroxyacetone phosphate + H+ + NADPH | cytosol | 1.1.1.94 | HMPREF1654_RS06750 or HMPREF1654_RS06750 | -
glycerol-3-phosphate dehydrogenase (ubiquinone-8) | Glycerol 3-phosphate + Ubiquinone-8 => Dihydroxyacetone phosphate + Ubiquinol-8 | cytosol | 1.1.99.5 | DQN42_RS08510 [WP_003076007.1] | -
glycerol 3 phosphate dehydrogenase FAD | FAD + Glycerol 3-phosphate => Dihydroxyacetone phosphate + FADH2 | cytosol | 1.1.5.3 | DQN42_RS08510 [WP_003076007.1] | -
Phosphatidylserine syntase (n-C18:0) | CDP-1,2-dioctadecanoylglycerol + L-serine => CMP + H+ + phosphatidylserine (dioctadecanoyl, n-C18:0) | cytosol | 2.7.8.8 | - | -
Phosphatidylserine decarboxylase (n-C18:0) | H+ + phosphatidylserine (dioctadecanoyl, n-C18:0) => CO2 + phosphatidylethanolamine (dioctadecanoyl, n-C18:0) | cytosol | 4.1.1.65 | - | -
1,2-Diacyl-3-beta-D-galactosyl-sn-glycerol acylhydrolase | D-Galactosyldiacylglycerol + 2 H2O <=> Galactosylglycerol + 2 R total + 2 H+ | cytosol | - | DQN42_RS08110 [WP_003075772.1] | -
diacylglycerol kinase (n-C12:0) | 1,2-Diacyl-sn-glycerol (didodecanoyl, n-C12:0) + ATP => ADP + H+ + 1,2-didodecanoyl-sn-glycerol 3-phosphate | cytosol | 2.7.1.107 | HMPREF1654_RS05870 or DQN42_RS05075 [WP_003076850.1] | -
diacylglycerol kinase (n-C14:0) | 1,2-Diacyl-sn-glycerol (ditetradecanoyl, n-C14:0) + ATP => ADP + H+ + 1,2-ditetradecanoyl-sn-glycerol 3-phosphate | cytosol | 2.7.1.107 | DQN42_RS05075 [WP_003076850.1] or HMPREF1654_RS05870 | -
diacylglycerol kinase (n-C14:1) | 1,2-Diacyl-sn-glycerol (ditetradec-7-enoyl, n-C14:1) + ATP => ADP + H+ + 1,2-ditetradec-7-enoyl-sn-glycerol 3-phosphate | cytosol | 2.7.1.107 | HMPREF1654_RS05870 or DQN42_RS05075 [WP_003076850.1] | -
diacylglycerol kinase (n-C16:0) | 1,2-Diacyl-sn-glycerol (dihexadecanoyl, n-C16:0) + ATP => ADP + H+ + 1,2-dihexadecanoyl-sn-glycerol 3-phosphate | cytosol | 2.7.1.107 | DQN42_RS05075 [WP_003076850.1] or HMPREF1654_RS05870 | -
diacylglycerol kinase (n-C16:1) | 1,2-Diacyl-sn-glycerol (dihexadec-9-enoyl, n-C16:1) + ATP => ADP + H+ + 1,2-dihexadec-9-enoyl-sn-glycerol 3-phosphate | cytosol | 2.7.1.107 | DQN42_RS05075 [WP_003076850.1] or HMPREF1654_RS05870 | -
diacylglycerol kinase (n-C18:1) | 1,2-Diacyl-sn-glycerol (dioctadec-11-enoyl, n-C18:1) + ATP => ADP + H+ + 1,2-dioctadec-11-enoyl-sn-glycerol 3-phosphate | cytosol | 2.7.1.107 | HMPREF1654_RS05870 or DQN42_RS05075 [WP_003076850.1] | -
Ethanolamine-Phosphate Cytidylyltransferase | (2-Aminoethyl)phosphonate + CTP + H+ => CMP-2-aminoethylphosphonate + Diphosphate | cytosol | 2.7.7.14 | HMPREF1654_RS09095 | -
Glycerophosphodiester Phosphodiesterase (Glycerophosphocholine) | sn-Glycero-3-phosphocholine + H2O => Choline + Glycerol 3-phosphate + H+ | cytosol | 3.1.4.2, 3.1.4.46 | HMPREF1654_RS03570 or DQN42_RS01060 [WP_003077565.1] | -
Choline dehydrogenase (NADP) | Choline + NADP+ <=> betaine aldehyde + H+ + NADPH | cytosol | - | HMPREF1654_RS00130 or HMPREF1654_RS03235 or HMPREF1654_RS08610 or DQN42_RS03675 [WP_003078120.1] or HMPREF1654_RS02970 | -
Choline Kinase | ATP + Choline => ADP + choline phosphate(1-) + H+ | cytosol | 2.7.1.32 | HMPREF1654_RS03610 or mvk [WP_003077595.1] | -
Glycerophosphodiester phosphodiesterase (Glycerophosphoethanolamine) | sn-Glycero-3-phosphoethanolamine + H2O => Ethanolamine + Glycerol 3-phosphate + H+ | cytosol | 3.1.4.46 | HMPREF1654_RS03570 or DQN42_RS01060 [WP_003077565.1] | -
Glycerophosphodiester phosphodiesterase (Glycerophosphoglycerol) | Glycerophosphoglycerol + H2O => Glycerol 3-phosphate + Glycerol + H+ | cytosol | 3.1.4.46 | DQN42_RS01060 [WP_003077565.1] or HMPREF1654_RS03570 | -
anteisopentadecanoyl-Diacylglycerol kinase | 1,2-Dianteisopentadecanoyl-sn-glycerol + ATP => ADP + H+ + 1,2-dianteisopentadecanoyl-sn-glycerol 3-phosphate (12-methyl-tetradecanoyl, anteiso-C15) | cytosol | 2.7.1.107 | DQN42_RS05075 [WP_003076850.1] or HMPREF1654_RS05870 | -
isohexadecanoyl-Diacylglycerol kinase | 1,2-Diisohexadecanoyl-sn-glycerol + ATP => ADP + H+ + 1,2-diisohexadecanoyl-sn-glycerol 3-phosphate (14-methyl-pentadecanoyl, iso-C16) | cytosol | 2.7.1.107 | HMPREF1654_RS05870 or DQN42_RS05075 [WP_003076850.1] | -
isopentadecanoyl-Diacylglycerol kinase | 1,2-Diisopentadecanoyl-sn-glycerol + ATP => ADP + H+ + 1,2-diisopentadecanoyl-sn-glycerol 3-phosphate (13-methyl-tetradecanoyl, iso-C15) | cytosol | 2.7.1.107 | DQN42_RS05075 [WP_003076850.1] or HMPREF1654_RS05870 | -
isotetradecanoyl-Diacylglycerol kinase | 1,2-Diisotetradecanoyl-sn-glycerol + ATP => ADP + H+ + 1,2-diisotetradecanoyl-sn-glycerol 3-phosphate (12-methyl-tridecanoyl, iso-C14) | cytosol | 2.7.1.107 | HMPREF1654_RS05870 or DQN42_RS05075 [WP_003076850.1] | -
Lysolecithin 2,3-acylmutase | 2-Acyl-Sn-Glycero-3-Phosphocholine <=> lysophosphatidylcholine | cytosol | - | glmM [WP_003077033.1] or HMPREF1654_RS05470 | -
Phosphoethanolamine Cytidyltransferase | CTP + O-phosphonatoethanaminium(1-) + H+ => CDP-ethanolamine(1-) + Diphosphate | cytosol | 2.7.7.14 | HMPREF1654_RS09095 | -
Alkyl Acylglycerol Phosphoethanolamine Transferase | 1-alkyl 2-acylglycerol + CDP-ethanolamine(1-) + H+ => 1-alkyl 2-acylglycerol 3-phosphoethanolamine + CMP + H2O | cytosol | - | HMPREF1654_RS00310 or mraY [WP_003078417.1] | -

Subsystem: Glycerophospholipid metabolism